A KEGG organism pathway
Organism: Phaeobacter bryozoorum (Prokaryotes > Bacteria > Alphaproteobacteria > Phaeobacter)
Derived from the reference map by orthology, which does not show that the pathway is active here.
Only part of this genome's gene assignments is listed here.

[Reaction sequence 1]
Step 1: L-Proline => (S)-1-Pyrroline-5-carboxylate. L-Proline + Quinone <=> (S)-1-Pyrroline-5-carboxylate + Hydroquinone (R01253, EC 1.5.5.2). Catalysed by RHH-type transcriptional regulator, proline utilization regulon repressor / proline dehydrogenase / delta 1-pyrroline-5-carboxylate dehydrogenase: putA (ACEQPH_12450).
Step 2: (S)-1-Pyrroline-5-carboxylate <=> L-Glutamate 5-semialdehyde. L-Glutamate 5-semialdehyde <=> (S)-1-Pyrroline-5-carboxylate + H2O (R03314). Non-enzymatic.
Step 3: L-Glutamate 5-semialdehyde => L-Glutamate. L-Glutamate 5-semialdehyde + NADP+ + H2O <=> L-Glutamate + NADPH + H+ (R13148, EC 1.2.1.88). Catalysed by RHH-type transcriptional regulator, proline utilization regulon repressor / proline dehydrogenase / delta 1-pyrroline-5-carboxylate dehydrogenase: putA.

[Further reactions]
- L-Glutamate 5-semialdehyde => L-Glutamate. L-Glutamate 5-semialdehyde + NAD+ + H2O <=> L-Glutamate + NADH + H+ (R00245, EC 1.2.1.88). Catalysed by RHH-type transcriptional regulator, proline utilization regulon repressor / proline dehydrogenase / delta 1-pyrroline-5-carboxylate dehydrogenase: putA.
- (S)-1-Pyrroline-5-carboxylate => L-Glutamate. (S)-1-Pyrroline-5-carboxylate + NAD+ + 2 H2O <=> L-Glutamate + NADH + H+ (R00707, EC 1.2.1.88). Catalysed by RHH-type transcriptional regulator, proline utilization regulon repressor / proline dehydrogenase / delta 1-pyrroline-5-carboxylate dehydrogenase: putA.
- L-4-Hydroxyglutamate semialdehyde => L-erythro-4-Hydroxyglutamate. L-erythro-4-Hydroxyglutamate + NADH + H+ <=> L-4-Hydroxyglutamate semialdehyde + NAD+ + H2O (R05051, EC 1.2.1.88). Catalysed by RHH-type transcriptional regulator, proline utilization regulon repressor / proline dehydrogenase / delta 1-pyrroline-5-carboxylate dehydrogenase: putA.
- L-1-Pyrroline-3-hydroxy-5-carboxylate => L-erythro-4-Hydroxyglutamate. L-1-Pyrroline-3-hydroxy-5-carboxylate + NAD+ + 2 H2O <=> L-erythro-4-Hydroxyglutamate + NADH + H+ (R04444, EC 1.2.1.88). Catalysed by RHH-type transcriptional regulator, proline utilization regulon repressor / proline dehydrogenase / delta 1-pyrroline-5-carboxylate dehydrogenase: putA.
- L-1-Pyrroline-3-hydroxy-5-carboxylate => L-erythro-4-Hydroxyglutamate. L-1-Pyrroline-3-hydroxy-5-carboxylate + NADP+ + 2 H2O <=> L-erythro-4-Hydroxyglutamate + NADPH + H+ (R04445, EC 1.2.1.88). Catalysed by RHH-type transcriptional regulator, proline utilization regulon repressor / proline dehydrogenase / delta 1-pyrroline-5-carboxylate dehydrogenase: putA.

Name of this pathway: Arginine and proline metabolism - Phaeobacter bryozoorum
KEGG pathway pbrz00330
Class: Metabolism > Amino acid metabolism

[Modules complete in this genome]
- Proline degradation, proline => glutamate (M00970)
